UMP biosynthesis via salvage pathway in Rhodnius prolixus

Class: Pyrimidine metabolism. Proteins placed by automatic annotation (unreviewed entries).

Sub-pathway: UMP from uridine
Step 1 of 1: uridine/cytidine kinase (EC 2.7.1.48). Genes: RPRC010251 (T1I1T1)
  cytidine + ATP = CMP + ADP + H(+) [RHEA:24674]
  uridine + ATP = UMP + ADP + H(+) [RHEA:16825]

Not placed at a step:
Other members. Genes: RPRC006199 (T1HQ75)
